Regulon: Thecc1EG034804 targets
Species: Theobroma cacao
Database: PlantRegMap
Method: promoter scan with the factor's binding motif, no further support

Genes with the motif in their promoter (153):
Thecc1EG000019, Thecc1EG000255, Thecc1EG001604, Thecc1EG001714, Thecc1EG001715, Thecc1EG001897, Thecc1EG002123, Thecc1EG003328, Thecc1EG003333, Thecc1EG003855, Thecc1EG003981, Thecc1EG003996, Thecc1EG004046, Thecc1EG004062, Thecc1EG004638, Thecc1EG004987, Thecc1EG005098, Thecc1EG005168, Thecc1EG005318, Thecc1EG005640, Thecc1EG006238, Thecc1EG006860, Thecc1EG007058, Thecc1EG007061, Thecc1EG007071,
Thecc1EG007121, Thecc1EG007414, Thecc1EG007473, Thecc1EG007477, Thecc1EG007928, Thecc1EG008111, Thecc1EG008318, Thecc1EG008881, Thecc1EG010512, Thecc1EG010761, Thecc1EG011149, Thecc1EG011265, Thecc1EG011358, Thecc1EG011513, Thecc1EG011665, Thecc1EG011709, Thecc1EG011802, Thecc1EG011815, Thecc1EG012220, Thecc1EG012861, Thecc1EG014589, Thecc1EG014766, Thecc1EG014772, Thecc1EG014935, Thecc1EG015234,
Thecc1EG015644, Thecc1EG015723, Thecc1EG015898, Thecc1EG016071, Thecc1EG016105, Thecc1EG016206, Thecc1EG016478, Thecc1EG016897, Thecc1EG017338, Thecc1EG018364, Thecc1EG018914, Thecc1EG018940, Thecc1EG019447, Thecc1EG019531, Thecc1EG019583, Thecc1EG019922, Thecc1EG019982, Thecc1EG020333, Thecc1EG020391, Thecc1EG020744, Thecc1EG020783, Thecc1EG020871, Thecc1EG021387, Thecc1EG021398, Thecc1EG021682,
Thecc1EG022089, Thecc1EG022198, Thecc1EG022423, Thecc1EG024506, Thecc1EG024578, Thecc1EG024899, Thecc1EG025002, Thecc1EG025054, Thecc1EG025125, Thecc1EG025568, Thecc1EG025763, Thecc1EG025821, Thecc1EG026060, Thecc1EG026186, Thecc1EG026187, Thecc1EG026368, Thecc1EG026371, Thecc1EG026904, Thecc1EG027048, Thecc1EG027161, Thecc1EG027265, Thecc1EG027550, Thecc1EG028329, Thecc1EG028674, Thecc1EG028678,
Thecc1EG028778, Thecc1EG029108, Thecc1EG029597, Thecc1EG029681, Thecc1EG029808, Thecc1EG030142, Thecc1EG030174, Thecc1EG030690, Thecc1EG030872, Thecc1EG031125, Thecc1EG031184, Thecc1EG031368, Thecc1EG031418, Thecc1EG031420, Thecc1EG031735, Thecc1EG032195, Thecc1EG032303, Thecc1EG033736, Thecc1EG034153, Thecc1EG034974, Thecc1EG034993, Thecc1EG035208, Thecc1EG035500, Thecc1EG036673, Thecc1EG036773,
Thecc1EG037684, Thecc1EG037693, Thecc1EG038088, Thecc1EG038745, Thecc1EG039208, Thecc1EG039407, Thecc1EG041218, Thecc1EG041404, Thecc1EG041942, Thecc1EG042047, Thecc1EG042055, Thecc1EG042056, Thecc1EG042058, Thecc1EG042350, Thecc1EG042351, Thecc1EG042423, Thecc1EG042467, Thecc1EG042587, Thecc1EG042590, Thecc1EG042815, Thecc1EG042994, Thecc1EG043683, Thecc1EG043730, Thecc1EG045335, Thecc1EG045446,
Thecc1EG046808, Thecc1EG046810, Thecc1EG046861
